Organism: Oryza sativa Japonica Group
Source: MapMan bin assignment (MapMan store resource 541)

Protein factor (1):
LOC4327109

Protein factor (1):
LOC4337305

Chaperone (1):
- LOC4347779 (U11/U12 small nuclear ribonucleoprotein 31 kDa protein)

Protein factor (1):
- LOC4332713 (U11/U12 small nuclear ribonucleoprotein 65 kDa protein)

MapMan bin: RNA processing > pre-RNA splicing > U12-type-intron-specific minor spliceosome > U11/U12 small nuclear ribonucleoprotein particle (snRNP)
Identifier: 16.1.2.2
Parent bin: RNA processing > pre-RNA splicing > U12-type-intron-specific minor spliceosome
Child terms with annotated genes: RNA processing > pre-RNA splicing > U12-type-intron-specific minor spliceosome > U11/U12 small nuclear ribonucleoprotein particle (snRNP) > protein factor (U11/U12-20K) (1); RNA processing > pre-RNA splicing > U12-type-intron-specific minor spliceosome > U11/U12 small nuclear ribonucleoprotein particle (snRNP) > protein factor (U11/U12-25K) (1); RNA processing > pre-RNA splicing > U12-type-intron-specific minor spliceosome > U11/U12 small nuclear ribonucleoprotein particle (snRNP) > RNA chaperone (U11/U12-31K) (1); RNA processing > pre-RNA splicing > U12-type-intron-specific minor spliceosome > U11/U12 small nuclear ribonucleoprotein particle (snRNP) > protein factor (U11/U12-65K) (1)
